# DLX6
Organism: Homo sapiens
Evidence: text mining, prediction, high-throughput screens or automatic expansion of pathway diagrams; not curated as such by hand
Identifier: P56179
Protein name: Homeobox protein DLX-6

Text-mined or predicted regulation:
1. DLX5 (Homeobox protein DLX-5) induces transcription of DLX6 [ExTRI; PMID 18326838, 20702565]
2. DLX1 (Homeobox protein DLX-1) represses transcription of DLX6 [GEREDB; PMID 14769946]
3. DLX2 (Homeobox protein DLX-2) induces transcription of DLX6 [GEREDB; PMID 14769946]
4. Transcription factors without a cited paper, each regulates transcription of DLX6: CTBP2, SUZ12, TCF12 [ENCODE-proximal]; CTCF, EGR1 [PAZAR, DoRothEA confidence D]; PCGF2 [ReMap, DoRothEA confidence D]